Phenylalanine metabolism - Caldinitratiruptor microaerophilus
KEGG pathway cmic00360
Organism: Caldinitratiruptor microaerophilus (Prokaryotes > Bacteria > Clostridia > Caldinitratiruptor)
Projected from a reference pathway through KEGG orthologs, so not all of it need apply to this organism.
Class: Metabolism > Amino acid metabolism

Reactions
* 2-Hydroxy-2,4-pentadienoate => 4-Hydroxy-2-oxopentanoate. 2-Hydroxy-2,4-pentadienoate + H2O <=> 4-Hydroxy-2-oxopentanoate (R02601, EC 4.2.1.80). Catalysed by 2-keto-4-pentenoate hydratase: caldi_12820.
* Phenylacetic acid => Phenylacetyl-CoA. ATP + Phenylacetic acid + CoA <=> AMP + Diphosphate + Phenylacetyl-CoA (R02539, EC 6.2.1.30). Catalysed by phenylacetate-CoA ligase: caldi_15810, caldi_25300.
* 2-(1,2-Epoxy-1,2-dihydrophenyl)acetyl-CoA <=> 2-Oxepin-2(3H)-ylideneacetyl-CoA (R09837, EC 5.3.3.18). Catalysed by 2-(1,2-epoxy-1,2-dihydrophenyl)acetyl-CoA isomerase: caldi_33890.
* 3-Oxo-5,6-dehydrosuberyl-CoA => 5-Carboxy-2-pentenoyl-CoA. 3-Oxo-5,6-dehydrosuberyl-CoA + CoA <=> 5-Carboxy-2-pentenoyl-CoA + Acetyl-CoA (R09839, EC 2.3.1.223). Catalysed by 2-(1,2-epoxy-1,2-dihydrophenyl)acetyl-CoA isomerase: caldi_33890.
* (3S)-3-Hydroxyadipyl-CoA => 3-Oxoadipyl-CoA. (3S)-3-Hydroxyadipyl-CoA + NAD+ <=> 3-Oxoadipyl-CoA + NADH + H+ (R06941, EC 1.1.1.157). Catalysed by 3-hydroxybutyryl-CoA dehydrogenase: caldi_19740, caldi_21490, hbd (caldi_24250).
* Phenylpyruvate <=> L-Phenylalanine. L-Phenylalanine + 2-Oxoglutarate <=> Phenylpyruvate + L-Glutamate (R00694, EC 2.6.1.1, 2.6.1.9). Catalysed by aspartate aminotransferase: caldi_01690, caldi_20570; histidinol-phosphate aminotransferase: hisC (caldi_23550).
* D-Phenylalanine <=> Phenylpyruvate. D-Phenylalanine + 2-Oxoglutarate <=> Phenylpyruvate + D-Glutamate (R01582, EC 2.6.1.21). Catalysed by D-alanine transaminase: dat (caldi_23260).
* 2-Phenylacetamide => Phenylacetic acid. 2-Phenylacetamide + H2O <=> Phenylacetic acid + Ammonia (R02540, EC 3.5.1.4). Catalysed by amidase: caldi_02900, amiE (caldi_09790).

Compounds on the reference map, across all species
Pyruvate; Acetyl-CoA; Succinate; L-Phenylalanine; L-Tyrosine; Acetaldehyde; Succinyl-CoA; Fumarate; Phenylpyruvate; trans-Cinnamate; Benzoyl-CoA; Phenylacetyl-CoA; 2-Hydroxy-2,4-pentadienoate; Phenylacetaldehyde; 4-Hydroxyphenylacetate; 3-(2-Hydroxyphenyl)propanoate; trans-2-Hydroxycinnamate; alpha-Oxo-benzeneacetic acid; 3-Oxoadipyl-CoA; D-Phenylalanine; 2-Phenylacetamide; 2-Hydroxy-3-phenylpropenoate; N-Acetyl-L-phenylalanine; 4-Hydroxy-2-oxopentanoate; 3-(2,3-Dihydroxyphenyl)propanoate; Phenylacetylglutamine; 2-Hydroxy-6-oxonona-2,4-diene-1,9-dioate; Phenethylamine; 3-Hydroxyphenylacetate; Phenylacetylglycine; Phenyllactate; Phenylpropanoate; 2-Hydroxyphenylacetate; Phenylethyl alcohol; 2,6-Dihydroxyphenylacetate; Phenylacetic acid; 3-(3-Hydroxyphenyl)propanoic acid; cis-3-(Carboxy-ethyl)-3,5-cyclo-hexadiene-1,2-diol; trans-3-Hydroxycinnamate; cis-3-(3-Carboxyethenyl)-3,5-cyclohexadiene-1,2-diol; trans-2,3-Dihydroxycinnamate; 2-Hydroxy-6-ketononatrienedioate; 5-Carboxy-2-pentenoyl-CoA; (3S)-3-Hydroxyadipyl-CoA; Phenylglyoxylyl-CoA; 3-Oxo-5,6-dehydrosuberyl-CoA; 3-Oxo-5,6-dehydrosuberyl-CoA semialdehyde; 2-Oxepin-2(3H)-ylideneacetyl-CoA; 2-(1,2-Epoxy-1,2-dihydrophenyl)acetyl-CoA; Polyporic acid

Related pathways
* Glycolysis / Gluconeogenesis; Citrate cycle (TCA cycle); Tyrosine metabolism; Benzoate degradation; Phenylalanine, tyrosine and tryptophan biosynthesis; Styrene degradation
